A KEGG organism pathway
Organism: Chromobacterium paludis (Prokaryotes > Bacteria > Betaproteobacteria > Chromobacterium)
Projected from a reference pathway through KEGG orthologs, so not all of it need apply to this organism.

Genes:
  FYK34_20170: glycosyl transferase [K02851; EC 2.7.8.33, 2.7.8.35]

Name of this pathway: O-Antigen repeat unit biosynthesis - Chromobacterium paludis
KEGG pathway chrm00542
Class: Metabolism > Glycan biosynthesis and metabolism
